# Cationic antimicrobial peptide (CAMP) resistance - Thermoanaerobacter pseudethanolicus
KEGG pathway tpd01503
Organism: Thermoanaerobacter pseudethanolicus (Prokaryotes > Bacteria > Clostridia > Thermoanaerobacter)
The steps and any description are KEGG's general ones. This genome's genes are matched to them by orthology.
Class: Human Diseases > Drug resistance: antimicrobial

Genes
- Teth39_0284: cell wall hydrolase/autolysin [K01448; EC 3.5.1.28]
- Teth39_0447: cell wall hydrolase/autolysin [K01448; EC 3.5.1.28]
- Teth39_0166: 2-alkenal reductase [K04771; EC 3.4.21.107]
